dTDP-L-rhamnose biosynthesis

Organism: Capsella grandiflora
Source: CgrandifloraCyc enzyme list, placed on PMN pathways by enzyme name (computationally predicted pathway/genome database)

Identifier: DTDPRHAMSYN-PWY
Pathway class: dTDP-sugar Biosynthesis
Evidence in the reference record: experimental

Summary (from the reference record of this pathway):
β-L-rhamnopyranose is a deoxysugar that functions as a building block of the glycan component of the lipopolysaccharide present in ECA, the enterobacterial common antigen, and of the O-antigens of many bacterial species [PMID 11114506, 14670712]. L-rhamnose is also a component of the plant cell wall pectic polysaccharides rhamnogalacturonan type I and rhamnogalacturonan type II and is present in diverse plant secondary metabolites including anthocyanins, flavonoids and triterpenoids. L-rhamnose has also been observed in archaebacteria. For example, it is the terminal saccharide of the tetrasaccharide attached to the surface (S)-layer glycoprotein Asn-498 of the halophilic archaeon Haloferax volcanii [PMID 22029420, 24194539, 24831810]. Some bacteria such as the actinomycete Saccharopolyspora spinosa also utilize β-L-rhamnopyranose as a component of secondary metabolites (see spinosyn A biosynthesis for an example) [PMID 11544225] [PMID 19126547]. Like most deoxysugars, β-L-rhamnopyranose is synthesized in the activated form of a nucleotide sugar - dTDP-β-L-rhamnose. However, at least in some plants, such as mung bean (Vigna radiata), both dTDP-β-L-rhamnose and UDP-β-L-rhamnose act as sugar donors for the rhamnosylation of flavonoids [PMID 13864832]. Biosynthesis starts with α-D-glucopyranose 1-phosphate, which is activated by dTTP and converted to dTDP-4-dehydro-6-deoxy-α-D-glucopyranose in two steps. The first enzyme of the pathway, RmlA (RfbA) (EC 2.7.7.24), catalyzes the transfer of a thymidylmonophosphate nucleotide to α-D-glucopyranose 1-phosphate [PMID 11053865]. The second enzyme, RmlB (EC 4.2.1.46), catalyzes the oxidation of the C4 hydroxyl group of the sugar, followed by dehydration [PMID 10666612, 11243820]. These two steps are common in the synthesis of many modified sugars used for O-antigen synthesis (see superpathway of dTDP-glucose-derived O-antigen building blocks biosynthesis). dTDP-4-dehydro-6-deoxy-α-D-glucopyranose is then converted to dTDP-4-dehydro-β-L-rhamnose by the action of RmlC (EC 5.1.3.13) [PMID 10089454, 10802738]. In most organisms this enzyme only participates in β-L-rhamnopyranose production, although in some streptomyces species it also participates in synthesis of dTDP-4-O-demethyl-β-L-noviose (see dTDP-4-O-demethyl-β-L-noviose biosynthesis) [PMID 15752721]. The final enzyme of this pathway, EC 1.1.1.133, dTDP-4-dehydrorhamnose reductase, reduces the carbon at the 4th position, resulting in β-L-rhamnopyranose [PMID 10666586]. The pathway is ubiquitous and highly conserved in both Gram-positive and Gram-negative bacteria. It is also found in plants, fungi, and lower eukaryotes [PMID 27009306]. The last two enzymatic activities (epimerase and reductase) are performed in plants by one bifunctional enzyme, NRS/ER [PMID 15020741].

Reactions in order:
1. D-glucopyranose 6-phosphate <=> α-D-glucopyranose 1-phosphate (EC 5.4.2.2; PHOSPHOGLUCMUT-RXN)
   enzyme: phosphoglucomutase, encoded by Cagra.0277s0025, Cagra.0147s0063, Cagra.0147s0073, Cagra.0605s0091, Cagra.6170s0023
2. dTTP + α-D-glucopyranose 1-phosphate + H+ => dTDP-α-D-glucose + diphosphate (EC 2.7.7.24; DTDPGLUCOSEPP-RXN)
   no enzyme is linked to this step in the database
3. dTDP-α-D-glucose => H2O + dTDP-4-dehydro-6-deoxy-α-D-glucopyranose (EC 4.2.1.46; DTDPGLUCDEHYDRAT-RXN)
   enzyme: dTDP-glucose 4,6-dehydratase, encoded by Cagra.1961s0036
4. dTDP-4-dehydro-6-deoxy-α-D-glucopyranose => dTDP-4-dehydro-β-L-rhamnose (EC 5.1.3.13; DTDPDEHYDRHAMEPIM-RXN)
   enzyme: dTDP-4-dehydrorhamnose 3,5-epimerase, encoded by Cagra.1670s0002
5. dTDP-4-dehydro-β-L-rhamnose + NADPH + H+ => dTDP-β-L-rhamnose + NADP+ (EC 1.1.1.133; DTDPDEHYRHAMREDUCT-RXN)
   no enzyme is linked to this step in the database

Genes (7): Cagra.0277s0025, Cagra.0147s0063, Cagra.0147s0073, Cagra.0605s0091, Cagra.6170s0023, Cagra.1961s0036, Cagra.1670s0002
